A KEGG organism pathway
Organism: Tepidiforma bonchosmolovskayae (Prokaryotes > Bacteria > Chloroflexota > Tepidiforma)
The steps and any description are KEGG's general ones. This genome's genes are matched to them by orthology.

Genes:
  Tbon_11620: epoxide hydrolase [K21159]

This pathway is Biosynthesis of enediyne antibiotics - Tepidiforma bonchosmolovskayae.
KEGG pathway tbh01059
Class: Metabolism > Metabolism of terpenoids and polyketides
